Rps6ka2
Organism: Mus musculus (translated from human by orthology)
Evidence: text mining, prediction, high-throughput screens or automatic expansion of pathway diagrams; not curated as such by hand
Identifier: Q9WUT3
Protein name: Ribosomal protein S6 kinase alpha-2

Text-mined or predicted regulation:
Rps6kb1 (Ribosomal protein S6 kinase beta-1) acts on Rps6ka2 [NetworKIN; PMID 17570479]
Signalling regulators without a cited paper, each acts on Rps6ka2: Rps6ka6 [Reactome]
E2f4 (Transcription factor E2F4) regulates transcription of Rps6ka2 [HTRIdb, PAZAR, DoRothEA confidence D; PMID 17531812]
Transcription factors without a cited paper, each regulates transcription of Rps6ka2: Arnt, Atf1, Bach1, Bach2, Bcl6, Bhlhe22, Bhlhe40, Bmal1, Cbx2, Cebpg, Clock, E2f6, Ebf1, Elf1, Erg, Esr2, Fli1, Fosl1, Grhl2, Hif1a, Hsf1, Klf4, Klf6, Klf9, Lyl1, Maff, Mafg, Mafk, Mbd2, Meis1, Mxi1, Myb, Mycn, Myod1, Nfe2, Nfkb1, Nr3c1, Pax5, Pgr, Pou5f1, Rara, Runx1, Runx2, Runx3, Setdb1, Six2, Smad3, Snai2, Sox11, Spib, Tcf12, Tcf3, Tead4, Terf1, Twist1, Usf1, Zeb1, Znf143, Znf750 [ReMap, DoRothEA confidence D]; Cebpa, E2f1, Esr1, Fos, Foxa1, Foxp1, Gata3, Hnf4a, Tfap2c [PAZAR, DoRothEA confidence D]; Ctcf, Egr1, Ets1, Gata2, Mitf, Prdm14, Spi1, Tal1, Znf263 [PAZAR, ReMap, DoRothEA confidence B]; Max [JASPAR, ReMap, DoRothEA confidence C]; Stat1 [JASPAR, PAZAR, DoRothEA confidence C]
Phosphorylation at Ser106 by Nek2 [PhosphoNetworks]; Pim2 [PhosphoNetworks]; Prkaa2 [PhosphoNetworks]; Prkg1 [PhosphoNetworks]; Srpk2 [PhosphoNetworks]
Phosphorylation at Tyr217 by Map2k2 [PhosphoNetworks]; Tesk2 [PhosphoNetworks]
Phosphorylation at Ser218 by Prkg1 [PhosphoNetworks]; Acvr1 [PhosphoNetworks]; Hipk1 [PhosphoNetworks]; Map3k14 [PhosphoNetworks]; Prkcz [PhosphoNetworks]; Wnk1 [PhosphoNetworks]
Phosphorylation at Thr222 by Hipk4 [PhosphoNetworks]
Phosphorylation at Thr356 by Cdk5 [PhosphoNetworks]; A0A0G2JGW6 [PhosphoNetworks]
Phosphorylation at Ser360 by Cdk5 [PhosphoNetworks]; A0A0G2JGW6 [PhosphoNetworks]
Phosphorylation at Ser377 by Rps6kb1 [KEA; PMID 17570479]; Rps6ka2 [Reactome]; Prkcz [PhosphoNetworks]; Rps6ka3 [Reactome]; Rps6ka1 [Reactome]; Rps6ka6 [Reactome]
Phosphorylation at Thr471 by Acvr1 [PhosphoNetworks]
Phosphorylation at Ser544 by Prkg1 [PhosphoNetworks]; Plk1 [PhosphoNetworks]; Tgfbr2 [PhosphoNetworks]
Phosphorylation at Thr570 by Wnk1 [PhosphoNetworks]; Cdk5 [PhosphoNetworks]; A0A0G2JGW6 [PhosphoNetworks]
Phosphorylation at Tyr573 by Map2k2 [PhosphoNetworks]; Tesk2 [PhosphoNetworks]
Phosphorylation at Ser730 by Prkg1 [PhosphoNetworks]